Gut microbiome atlas model msp_1151: Lysine biosynthesis
Organism: unclassified Succinivibrionaceae (metagenomic species pangenome msp_1151)
12 reactions.
The model file names no subsystems; reactions are grouped by the subsystem or pathway that their identifiers have in BiGG, VMH, KEGG or MetaCyc, so a group may be only a fragment of its pathway.

1. N6-Acetyl-LL-2,6-diaminoheptanedioate amidohydrolase, EC 3.5.1.47
   H2O + N-acetyl-LL-2,6-diaminopimelate => Acetate + LL-2,6-Diaminopimelate  (cytosol)

2. N-Succinyl-LL-2,6-diaminoheptanedioate amidohydrolase, EC 3.5.1.18
   H2O + N-Succinyl-L-2,6-diaminopimelate <=> Succinate + LL-2,6-Diaminopimelate  (cytosol)

3. LL-2,6-Diaminoheptanedioate 2-epimerase, EC 5.1.1.7
   LL-2,6-Diaminopimelate <=> meso-2,6-Diaminopimelate  (cytosol)

4. meso-2,6-Diaminoheptanedioate carboxy-lyase, EC 4.1.1.20
   H+ + meso-2,6-Diaminopimelate => CO2 + L-Lysine  (cytosol)

5. UDP-N-acetylmuramoyl-L-alanyl-D-glutamate:meso-2,6-, EC 6.3.2.13
   ATP + meso-2,6-Diaminopimelate + UDP-N-acetylmuramoyl-L-alanyl-D-glutamate => ADP + Phosphate + H+ + UDP-N-acetylmuramoyl-L-alanyl-D-gamma-glutamyl-meso-2-6-diaminopimelate  (cytosol)

6. UDP-N-acetylmuramoyl-L-alanyl-D-glutamyl-meso-2,6-, EC 6.3.2.10, 6.3.2.15
   ATP + Ala-Ala + UDP-N-acetylmuramoyl-L-alanyl-D-gamma-glutamyl-meso-2-6-diaminopimelate => ADP + Phosphate + H+ + UDP-N-acetylmuramoyl-L-alanyl-D-glutamyl-6-carboxy-L-lysyl-D-alanyl- D-alanine  (cytosol)

7. Acetyl-L,L-diaminopimelate aminotransferase, EC 2.6.1.-
   2-Oxoglutarate + N-acetyl-LL-2,6-diaminopimelate <=> L-Glutamate + L-2-Acetamido-6-oxopimelate  (cytosol)

8. N-Succinyl-L-2,6-diaminoheptanedioate:2-ocoglytarate, EC 2.6.1.17
   2-Oxoglutarate + N-Succinyl-L-2,6-diaminopimelate <=> L-Glutamate + N-Succinyl-L-2-amino-6-oxopimelate  (cytosol)

9. Succinyl-CoA:2,3,4,5-tetrahydropyridine-2,6-dicarboxylate, EC 2.3.1.117
   CoA + N-Succinyl-L-2-amino-6-oxopimelate => H2O + Succinyl-CoA + tetrahydrodipicolinate  (cytosol)

10. 2,3,4,5-Tetrahydrodipicolinate:NAD+ oxidoreductase, EC 1.3.1.26
   NAD + tetrahydrodipicolinate <=> NADH + H+ + Dihydrodipicolinate  (cytosol)

11. 2,3,4,5-Tetrahydrodipicolinate:NADP+ oxidoreductase, EC 1.3.1.26
   NADP + tetrahydrodipicolinate <=> NADPH + H+ + Dihydrodipicolinate  (cytosol)

12. Acetyl-CoA:L-2,3,4,5-tetrahydrodipicolinate N2-acetyltransferase, EC 2.3.1.89
   H2O + Acetyl-CoA + tetrahydrodipicolinate <=> CoA + L-2-Acetamido-6-oxopimelate  (cytosol)